Chorismate biosynthesis in Methanothrix harundinacea 6Ac

Class: Metabolic intermediate biosynthesis. Proteins placed by automatic annotation (unreviewed entries).

Sub-pathway: chorismate from D-erythrose 4-phosphate and phosphoenolpyruvate
Step 3 of 7: 3-dehydroquinate dehydratase (EC 4.2.1.10). Genes: aroD (Mhar_0788, G7WKX8)
  3-dehydroquinate = 3-dehydroshikimate + H2O [RHEA:21096]
Step 4 of 7: shikimate dehydrogenase (NADP(+)) (EC 1.1.1.25). Genes: aroE (Mhar_1624, G7WPV3)
  shikimate + NADP(+) = 3-dehydroshikimate + NADPH + H(+) [RHEA:17737]
Step 5 of 7: shikimate kinase (EC 2.7.1.71). Genes: aroK (Mhar_2052, G7WPP6)
  shikimate + ATP = 3-phosphoshikimate + ADP + H(+) [RHEA:13121]
Step 6 of 7: 3-phosphoshikimate 1-carboxyvinyltransferase (EC 2.5.1.19). Genes: aroA (Mhar_0814, G7WL83)
  3-phosphoshikimate + phosphoenolpyruvate = 5-O-(1-carboxyvinyl)-3-phosphoshikimate + phosphate [RHEA:21256]
Step 7 of 7: chorismate synthase (EC 4.2.3.5). Genes: aroC (Mhar_0390, G7WMB1)
  5-O-(1-carboxyvinyl)-3-phosphoshikimate = chorismate + phosphate [RHEA:21020]
